# Protein processing in endoplasmic reticulum - Thalassiosira pseudonana
KEGG pathway tps04141
Organism: Thalassiosira pseudonana (Eukaryotes > Protists > Stramenopiles > Diatoms)
Derived from the reference map by orthology, which does not show that the pathway is active here.
Class: Genetic Information Processing > Folding, sorting and degradation

The endoplasmic reticulum (ER) is a subcellular organelle where proteins are folded with the help of lumenal chaperones. Newly synthesized peptides enter the ER via the sec61 pore and are glycosylated. Correctly folded proteins are packaged into transport vesicles that shuttle them to the Golgi complex. Misfolded proteins are retained within the ER lumen in complex with molecular chaperones. Proteins that are terminally misfolded bind to BiP and are directed toward degradation through the proteasome in a process called ER-associated degradation (ERAD). Accumulation of misfolded proteins in the ER causes ER stress and activates a signaling pathway called the unfolded protein response (UPR). In certain severe situations, however, the protective mechanisms activated by the UPR are not sufficient to restore normal ER function and cells die by apoptosis.

## Genes
- SEC61-2 (THAPSDRAFT_28769): protein transportor [K10956]
- SEC61-1 (THAPS_25355): protein translocase complex subunit [K10956]
- THAPS_38207: predicted protein [K07342]
- THAPSDRAFT_22579: predicted protein [K12275]
- THAPSDRAFT_26957: predicted protein [K09540]
- STT3b (THAPSDRAFT_261710): oliosaccharyl transferase [K07151; EC 2.4.99.18]
- THAPSDRAFT_4160: predicted protein [K07151; EC 2.4.99.18]
- THAPSDRAFT_25599: predicted protein [K14001]
- HSP70_2 (THAPSDRAFT_41898): heat shock protein [K09486]
- hsp70_4 (THAPSDRAFT_27656): heat shock protein/chaperone [K09490; EC 5.6.1.10]
- BIP2 (THAPSDRAFT_38578): luminal binding protein [K09490; EC 5.6.1.10]
- THAPSDRAFT_269547: dnaj-like protein [K09523]

## Compounds on the reference map, across all species
Calcium cation; (Glc)3 (GlcNAc)2 (Man)9 (Asn)1; (Glc)1 (GlcNAc)2 (Man)9 (Asn)1; (GlcNAc)2 (Man)9 (Asn)1; (GlcNAc)2 (Man)5 (Asn)1; (GlcNAc)2 (Man)8 (Asn)1

## Related pathways
- N-Glycan biosynthesis; Proteasome; Protein export
